2021364.4 (emmamglass/Gardnerella_Pangenome), a genome-scale metabolic model of Bifidobacteriaceae bacterium N170: subsystems with one or two reactions
The model file names no subsystems; reactions are grouped by the subsystem or pathway that their identifiers have in BiGG, VMH, KEGG or MetaCyc, so a group may be only a fragment of its pathway.
Identifiers like gvg:HMPREF0421_20841 are KEGG genes, often of other species, which seem to stand in for this genome's matching genes.

Chloroalkane and chloroalkene degradation
- cis-3-Chloro-2-propene-1-ol + NAD <-> cis-3-Chloroallyl aldehyde + NADH + H+ in the cytosol. cis-3-Chloro-2-propene-1-ol:NAD+ oxidoreductase (EC 1.1.1.1), encoded by gvg:HMPREF0421_20841 or gvh:HMPREF9231_0240.
- Ethyne + H2O + ATP + H+ + Reducedferredoxin <-> Ethylene + ADP + Phosphate + Oxidizedferredoxin in the cytosol. Reduced Ferredoxin:Acetylene Oxidoreductase (Atp-Hydrolysing) (EC 1.18.6.1), encoded by cyp:PCC8801_1785.

Naphthalene degradation
- (2-Naphthyl)methanol + NAD <-> 2-Naphthaldehyde + NADH + H+ in the cytosol. Alcohol:Nad+ Oxidoreductase (EC 1.1.1.1), encoded by gvg:HMPREF0421_20841 or gvh:HMPREF9231_0240.
- 1-Naphthalenemethanol + NAD <-> 1-Naphthaldehyde + NADH + H+ in the cytosol. 1-Hydroxymethylnaphthalene:Nad+ Oxidoreductase (EC 1.1.1.1), encoded by gvg:HMPREF0421_20841 or gvh:HMPREF9231_0240.

Fatty Acid Degradation
- 1-Alcohol + NAD <-> RCHO + NADH + H+ in the cytosol. primary_alcohol:NAD+ oxidoreductase (EC 1.1.1.1, 1.1.1.71), encoded by gvg:HMPREF0421_20841 or gvh:HMPREF9231_0240.
- 2 Acetyl-CoA <-> Acetoacetyl-CoA + CoA in the cytosol. Acetyl-Coa C-Acyltransferase, Putative / 3-Ketoacyl-Coa Thiolase, Putative (EC 2.3.1.9), encoded by gvh:HMPREF9231_0432.

Retinol metabolism
- Retinol + NAD <-> Retinal + NADH + H+ in the cytosol. Retinol Dehydrogenase (EC 1.1.1.1, 1.1.1.105), encoded by gvg:HMPREF0421_20841.

Zeatin biosynthesis
- DMAPP + tRNA <-> tRNA containing 6-isopentenyladenosine + PPi in the cytosol. delta2-isopentenyl-diphosphate:tRNA isopentenyltransferase (EC 2.5.1.75), encoded by gvh:HMPREF9231_0969.

Biotin metabolism
- BIOT + ATP -> Biotinyl-5-AMP + PPi in the cytosol. Biotin:CoA ligase (AMP-forming) (EC 6.2.1.11, 6.3.4.10, 6.3.4.11), encoded by gva:HMPREF0424_1201 or dga:DEGR_01000.
- Apo-[carboxylase] + Biotinyl-5-AMP <-> Holo-[carboxylase] + AMP + 2 H+ in the cytosol. Biotinyl-5'-AMP:apo-[carboxylase] ligase (AMP-forming) (EC 6.3.4.10, 6.3.4.11, 6.3.4.15), encoded by gva:HMPREF0424_1201 or dga:DEGR_01000.

N-Glycan biosynthesis
- GDP-mannose + Dolichyl phosphate + H+ <-> Dolichyl phosphate D-mannose + GDP in the cytosol. GDPmannose:dolichyl-phosphate O-beta-D-mannosyltransferase (EC 2.4.1.83), encoded by dti:Desti_4859.

Steroid hormone biosynthesis
- Estrone 3-sulfate + H2O -> Estrone + Sulfate + H+ in the cytosol. Estrone 3-sulfate sulfohydrolase (EC 3.1.6.1, 3.1.6.2), encoded by vir:X953_15095.

Taurine and hypotaurine metabolism
- Acetate + ATP <-> Acetylphosphate + ADP in the cytosol. Acetate Kinase (Ec:2.7.2.1) (EC 2.7.2.15), encoded by gvg:HMPREF0421_20574 or gvh:HMPREF9231_0976.
- Phosphate + Acetyl-CoA <-> CoA + Acetylphosphate in the cytosol. Acetyl-Coa:Phosphate Acetyltransferase (EC 2.3.1.8), encoded by gvh:HMPREF9231_0975.

Glycosphingolipid biosynthesis - ganglio series
- GM2 + H2O <-> N-Acetyl-beta-D-galactosamine + GM3 in the cytosol. N-Acetyl-D-galactosaminyl-(N-acetylneuraminyl)-D-galactosyl-D- glucosylceramide N-acetylhexosaminohydrolase (EC 3.2.1.52), encoded by acel:acsn021_26320 or gdj:Gdia_1396.

Ascorbate and aldarate metabolism
- L-Ascorbate + Protein N-pros-phosphohistidine <-> L-Ascorbate 6-phosphate + Protein histidine in the cytosol. rxn07486 (EC 2.7.1.69), encoded by gvh:HMPREF9231_0676.

superpathway of seleno-compound metabolism
- O-Acetyl-L-serine + Selenide <-> Acetate + Selenocysteine in the cytosol. O3-Acetyl-L-serine acetate-lyase (adding hydrogen sulfide) (EC 2.5.1.47), encoded by gvg:HMPREF0421_21031 or pfla:Pflav_073950.

Chlorocyclohexane and chlorobenzene degradation
- Chloroacetic acid + H2O <-> Cl- + H+ + Glycolate in the cytosol. Chloroacetic acid halidohydrolase (EC 3.8.1.2, 3.8.1.3), encoded by gvg:HMPREF0421_20683.

lactose degradation II
- 3-Ketolactose + H2O <-> 3-Keto-beta-D-galactose + beta-D-Glucose in the cytosol. 3-Ketolactose Hydrolase (EC 3.2.1.23), encoded by lrs:PX52LOC_03356.

Fatty acid elongation
- Acetyl-CoA + Butyryl-CoA <-> 3-Oxohexanoyl-CoA + CoA in the cytosol. Acetyl-Coa C-Acyltransferase, Putative / 3-Ketoacyl-Coa Thiolase, Putative (EC 2.3.1.16, 2.3.1.9), encoded by gvh:HMPREF9231_0432.

Histidine metabolism
- imidazole acetol-phosphate + L-Glutamate <-> L-histidinol-phosphate + 2-Oxoglutarate in the cytosol. 5-Amino-2-oxopentanoate:2-oxoglutarate aminotransferase (EC 2.6.1.9), encoded by gvh:HMPREF9231_0222.

Pentose and glucuronate interconversions
- 2-Dehydro-3-deoxy-D-xylonate <-> Glycolaldehyde + Pyruvate in the cytosol. 2-Dehydro-3-Deoxy-D-Pentonate Glycolaldehyde-Lyase (Pyruvate-Forming) (EC 4.1.2.28), encoded by est:DN752_12410 or gvh:HMPREF9231_0874.
- UTP + Glucose-1-phosphate <-> PPi + UDP-glucose in the cytosol. GALU (EC 2.7.7.9), encoded by gvh:HMPREF9231_0746.

Sulfur metabolism
- Alkanesulfonate + O2 + FMNH2 <-> H2O + FMN + Sulfite + RCHO in the cytosol. alkanesulfonate, reduced-FMN:oxygen oxidoreductase (EC 1.14.14.5), encoded by pam:PANA_1376.

base-degraded thiamine salvage
- NH3 + Toxopyrimidine -> (4-amino-2-methylpyrimidin-5-yl)methanaminium + H2O + H+ in the cytosol. 4-amino-5-aminomethyl-2-methylpyrimidine aminohydrolase (EC 3.5.99.2), encoded by gvh:HMPREF9231_0569.

Styrene degradation
- Acrylamide + H2O -> Acrylate + NH3 in the cytosol. Acrylamidase (EC 3.5.1.4), encoded by vei:Veis_0353 or lagg:B0E33_10030.

enterobacterial common antigen biosynthesis
- UDP-N-acetylglucosamine + Undecaprenylphosphate <-> Undecaprenyl diphospho N-acetyl-glucosamine + UMP in the cytosol. Udp-N-Acetyl-D-Glucosamine:Undecaprenyl-Phosphate N-Acetyl-D-Glucosamine Phosphotransferase (EC 2.7.8.33), encoded by gvg:HMPREF0421_20944.

Caprolactam degradation
- 2-Oxepanone + H2O -> 6-Hydroxyhexanoate + H+ in the cytosol. epsilon-Caprolactone lactonohydrolase (EC 3.1.1.-, 3.1.1.17), encoded by lmoi:VV02_08280.

D-Alanine metabolism
- L-Alanine <-> D-Alanine in the cytosol. ALAR (EC 5.1.1.1), encoded by rrs:RoseRS_2559 or coa:DR71_1499 or gvg:HMPREF0421_20911.
- ATP + 2 D-Alanine -> ADP + Phosphate + H+ + Ala-Ala in the cytosol. ALAALAr (EC 6.3.2.4), encoded by gvg:HMPREF0421_20313.

molybdenum cofactor biosynthesis
- Molybdate + 5'-O-{[({[(5aR,8R,9aR)-2-amino-4-oxo-6-sulfanyl-7-sulfido-3,5,5a,8,9a,10-hexahydro-4H-pyrano[3,2-g]pteridin-8-yl]methoxy}phosphinato)oxy]phosphinato}adenosine + H+ <-> Mo-molybdopterin + H2O + AMP in the cytosol. Adenylyl-Molybdopterin:Molybdate Molybdate Transferase (Amp-Forming) (EC 2.10.1.1), encoded by aai:AARI_04680 or iva:Isova_2221.

Cyanoamino acid metabolism
- H2O + (R)-Prunasin <-> Mandelonitrile + ALPHA-D-GLUCOSE in the cytosol. (R)-Prunasin beta-D-glucohydrolase (EC 3.2.1.118), encoded by now:GBF35_11770.
- (R)-Prunasin + ALPHA-D-GLUCOSE <-> (R)-Amygdalin + H2O in the cytosol. amygdalin beta-glucosidase (EC 3.2.1.117), encoded by now:GBF35_11770.

Phenylpropanoid biosynthesis
- beta-D-Glucosyl-2-coumarinate + H2O <-> 2-Coumarinate + beta-D-Glucose in the cytosol. Beta-D-Glucosyl-2-Coumarinate Glucohydrolase (EC 3.2.1.21), encoded by now:GBF35_11770.

Synthesis and degradation of ketone bodies
- H2O + Acetyl-CoA + Acetoacetyl-CoA -> HMG-CoA + CoA + H+ in the cytosol. Hydroxymethylglutaryl Coa Synthase, Mitochondrial (EC 2.3.3.10, 4.1.3.5), encoded by gvg:HMPREF0421_21109.

Citrate cycle (TCA cycle)
- L-Malate <-> Fumarate + H2O in the cytosol. Fumarate Hydratase (EC 4.2.1.2), encoded by ccv:CCV52592_0433.
- Q + Succinate <-> QH2 + Fumarate in the cytosol. Complex_II (EC 1.3.5.1), encoded by gvh:HMPREF9231_0611 or gvg:HMPREF0421_20564.

Methane metabolism
- Glycerone-phosphate + Glyceraldehyde3-phosphate <-> D-fructose-1,6-bisphosphate in the cytosol. Fructose-Bisphosphate Aldolase, Putative (EC 4.1.2.13), encoded by gvg:HMPREF0421_20056.
- CO2 + 3 H+ + Reducedferredoxin <-> CO + H2O + Oxidizedferredoxin in the cytosol. carbon-monoxide,water:ferredoxin oxidoreductase (EC 1.2.7.4), encoded by cthm:CFE_0172.

cyanate degradation
- H+ + H2CO3 <-> H2O + CO2 in the cytosol. Carbonic acid hydro-lyase (EC 4.2.1.1), encoded by gvh:HMPREF9231_0030.

Glutathione metabolism
- R-S-Cysteinylglycine + H2O <-> R-S-Alanine + Glycine in the cytosol. Cytosol Aminopeptidase (EC 3.4.11.1, 3.4.11.2, 3.4.11.23), encoded by gvg:HMPREF0421_21190.
- Cys-Gly + H2O <-> Glycine + L-Cysteine in the cytosol. L-cysteinylglycine dipeptidase (EC 3.4.11.1, 3.4.11.2, 3.4.11.23), encoded by gvg:HMPREF0421_21190.

Biosynthesis of ansamycins
- Aminofructose 6-phosphate + ribose-5-phosphate <-> Iminoerythrose 4-phosphate + Sedoheptulose7-phosphate in the cytosol. 1-deoxy-1-imino-D-erythrose 4-phosphate synthase (EC 2.2.1.1), encoded by gva:HMPREF0424_0902 or apv:Apar_0129.

Butirosin and neomycin biosynthesis
- NADPH + FMN + H+ <-> NADP + FMNH2 in the cytosol. FMN reductase (EC 1.5.1.-, 1.5.1.29, 1.5.1.38), encoded by gvh:HMPREF9231_0112.

S-methyl-5'-thioadenosine degradation III
- H2O + H+ + 5-Methylthioadenosine <-> 5'-Deoxy-5'-methylthioinosine + NH3 in the cytosol. S-Methyl-5'-Thioadenosine Amidohydrolase (EC 3.5.4.31), encoded by mew:MSWAN_0085.

Nitrotoluene degradation
- 2,4-Diamino-6-nitrotoluene <-> 2,4-Diamino-6-hydroxylaminotoluene in the cytosol. rxn07824 (EC 1.12.99.6, 1.2.7.1, 1.2.99.2), encoded by cthm:CFE_0172.

sulfur oxidation II (Fe+3-dependent)
- 4 fe3 + S-Sulfanylglutathione + 3 H2O -> 4 Fe2+ + GSH + 5 H+ + Sulfite in the cytosol. SULFFEOXIDO-RXN, no gene assigned.

L-asparagine biosynthesis II
- ATP + NH3 + L-Aspartate -> PPi + AMP + 2 H+ + L-Asparagine in the cytosol. Asparagine Synthetase (EC 6.3.1.1, 6.3.5.4), no gene assigned.

superpathway of indole-3-acetate conjugate biosynthesis
- ATP + L-Leucine + Indoleacetate -> PPi + AMP + H+ in the cytosol. rxn46381_c, no gene assigned.

yersiniabactin biosynthesis
- (salicyl)adenylate + 6 NADPH + 3 S-Adenosyl-L-methionine + 3 H+ + Malonyl-CoA + 3 L-Cysteine <-> Yersiniabactin + 8 H2O + 6 NADP + CoA + AMP in the cytosol. rxn44229_c, no gene assigned.
- (salicyl)adenylate + NADPH + 3 S-Adenosyl-L-methionine + 8 H+ + Malonyl-CoA + 3 L-Cysteine -> Yersiniabactin + 8 H2O + NADP + CoA + AMP + 3 S-Adenosyl-homocysteine in the cytosol. yersiniabactin synthase, no gene assigned.

stearate biosynthesis III (fungi)
- CoA + Stearoyl-[acyl-carrier protein] <-> strcoa + ACP in the cytosol. rxn40849_c, no gene assigned.

lovastatin biosynthesis
- 11 NADPH + S-Adenosyl-L-methionine + Acetyl-CoA + 18 H+ + 8 Malonyl-CoA -> Dihydromonacolin L + 6 H2O + 11 NADP + 9 CoA + 8 CO2 + S-Adenosyl-homocysteine in the cytosol. Acyl-Coa:Malonyl-Coa C-Acyltransferase (Decarboxylating, Oxoacyl- And Enoyl-Reducing, Thioester-Hydrolysing) (EC 2.3.1.161), no gene assigned.

superpathway of coenzyme A biosynthesis III (mammals)
- ADP + H+ -> ATP + PAN in the cytosol. type III pantothenate kinase (EC 2.7.1.33), no gene assigned.

hydrogen sulfide biosynthesis II (mammalian)
- L-Cysteine <-> H2S + (2R)-2-azaniumyl-4-{[(2R)-2-azaniumyl-2-carboxylatoethyl]sulfanyl}butanoate in the cytosol. rxn45238_c, no gene assigned.

sulfide oxidation IV (metazoa)
- GSH + H2S2O3 <-> Sulfite + S-Sulfanylglutathione in the cytosol. rxn40668_c, no gene assigned.

oleate biosynthesis III (cyanobacteria)
- Glycerol-3-phosphate + Stearoyl-[acyl-carrier protein] <-> ACP + 1-octadecanoyl-sn-glycerol 3-phosphate in the cytosol. glycerol-3-phosphate acyltransferase (C18:0), no gene assigned.

Steroid biosynthesis
- Squalene 2,3-oxide <-> Cycloartenol in the cytosol. (S)-2,3-Epoxysqualene mutase (cyclizing, cycloartenol-forming) (EC 5.4.99.8), no gene assigned.

superpathway of chorismate metabolism
- L-Glutamate -> L-Glutamine + Chorismate in the cytosol. rxn47399_c (EC 2.6.1.85), no gene assigned.

indolmycin biosynthesis
- Pyruvate + L-Tryptophan -> L-Alanine in the cytosol. rxn46162_c (EC 2.6.1.99), no gene assigned.

assimilatory sulfate reduction II
- 3 H2O + H2S + 6 Oxidized-ferredoxins <-> 6 H+ + Sulfite + 6 Reduced-ferredoxins in the cytosol. SULFITE-REDUCTASE-FERREDOXIN-RXN (EC 1.8.7.1), no gene assigned.

archaetidylserine and archaetidylethanolamine biosynthesis
- (2S)-2,3-bis{[(3R,7R,11R)-3,7,11,15-tetramethylhexadecyl]oxy}propyl phosphate + 16 Oxidized-ferredoxins <-> 2,3-Bis-O-(geranylgeranyl)glycerol 1-phosphate + 16 H+ + 16 Reduced-ferredoxins in the cytosol. rxn45744_c, no gene assigned.
- 8 NAD(P)+ + (2S)-2,3-bis{[(3R,7R,11R)-3,7,11,15-tetramethylhexadecyl]oxy}propyl phosphate <-> 8 H+ + 2,3-Bis-O-(geranylgeranyl)glycerol 1-phosphate + 8 NADH-P-OR-NOP in the cytosol. rxn46348_c (EC 1.3.1.101), no gene assigned.

Biosynthesis of 12-, 14- and 16-membered macrolides
- 2-Methylbutyryl-CoA + 5 Methylmalonyl-CoA + 9 NADPH + 21 H+ + 7 Malonyl-CoA <-> 6,8a-Seco-6,8a-deoxy-5-oxoavermectin ''2a'' aglycone + 5 H2O + 9 NADP + 13 CoA + 12 CO2 in the cytosol. R06480, no gene assigned.

1,3-propanediol biosynthesis (engineered)
- D-Glucose [extracellular] + H+ [extracellular] <-> D-Glucose [cytosol] + H+ [cytosol]. D-glucose transport in via proton symport, no gene assigned.

nitrite-dependent anaerobic methane oxidation
- 2 NO <-> O2 + N2 in the cytosol. R09996, no gene assigned.

hydrogen production I
- NAD + 2 H2 + 2 Oxidized-ferredoxins <-> NADH + 3 H+ + 2 Reduced-ferredoxins in the cytosol. bifurcating [FeFe] hydrogenase (EC 1.12.1.4), no gene assigned.